One subsystem of Gut microbiome atlas model msp_0580, a genome-scale metabolic model of unclassified Fusobacterium (metagenomic species pangenome msp_0580): 14 reactions.
The model file names no subsystems; reactions are grouped by the subsystem or pathway that their identifiers have in BiGG, VMH, KEGG or MetaCyc, so a group may be only a fragment of its pathway.

1. 5,6,7,8-Tetrahydrofolate:NAD+ oxidoreductase, EC 1.5.1.3
   NADH + H+ + Dihydrofolate -> NAD + Tetrahydrofolate  (cytosol)

2. Formate:tetrahydrofolate ligase (ADP-forming), EC 3.5.4.9, 6.3.4.3
   ATP + Formate + Tetrahydrofolate -> ADP + Phosphate + 10-Formyltetrahydrofolate  (cytosol)

3. 5,10-Methenyltetrahydrofolate 5-hydrolase(decyclizing), EC 3.5.4.9, 6.3.4.3
   H2O + 5-10-Methenyltetrahydrofolate <-> H+ + 10-Formyltetrahydrofolate  (cytosol)

4. 10-Formyltetrahydrofolate:L-methionyl-tRNA N-formyltransferase, EC 2.1.2.9
   10-Formyltetrahydrofolate + L-Methionyl-tRNA -> H+ + Tetrahydrofolate + N-Formylmethionyl-tRNA  (cytosol)

5. dihydrofolate reductase, EC 1.5.1.3
   2 NADP + Tetrahydrofolate -> 2 NADPH + 2 H+ + Folate  (cytosol)

6. 5,6,7,8-Tetrahydrofolate:NAD+ oxidoreductase, EC 1.5.1.3
   2 NAD + Tetrahydrofolate <-> 2 NADH + 2 H+ + Folate  (cytosol)

7. 5,6,7,8-Tetrahydrofolate:NADP+ oxidoreductase, EC 1.5.1.3
   NADPH + H+ + Dihydrofolate -> NADP + Tetrahydrofolate  (cytosol)

8. 5,10-methylenetetrahydrofolate:NADP+ oxidoreductase, EC 1.5.1.5
   NADP + 5-10-Methylenetetrahydrofolate <-> NADPH + 5-10-Methenyltetrahydrofolate  (cytosol)

9. rxn03005, EC 2.1.2.2
   H2O + 5-10-Methenyltetrahydrofolate + GAR -> 2 H+ + Tetrahydrofolate + N-Formyl-GAR  (cytosol)

10. 5-methyltetrahydrofolate:NADP+ oxidoreductase, EC 1.5.1.20, 1.7.99.5
   NADPH + H+ + 5-10-Methylenetetrahydrofolate -> NADP + 5-Methyltetrahydrofolate  (cytosol)

11. Dihydrofolate:NAD+ oxidoreductase, EC 1.5.1.3
   NAD + Dihydrofolate -> NADH + H+ + Folate  (cytosol)

12. Dihydrofolate:NADP+ oxidoreductase, EC 1.5.1.3
   NADP + Dihydrofolate -> NADPH + H+ + Folate  (cytosol)

13. 5-Formyltetrahydrofolate cyclo-ligase (ADP-forming), EC 6.3.3.2
   ATP + 5-Formyltetrahydrofolate -> ADP + Phosphate + 5-10-Methenyltetrahydrofolate  (cytosol)

14. 5-methyltetrahydrofolate:NAD+ oxidoreductase, EC 1.5.1.20
   NADH + H+ + 5-10-Methylenetetrahydrofolate -> NAD + 5-Methyltetrahydrofolate  (cytosol)

Subsystem: One carbon pool by folate